D-glycero-D-manno-heptose 7-phosphate biosynthesis in Neisseria sicca ATCC 29256

Class: Carbohydrate biosynthesis. Proteins placed by automatic annotation (unreviewed entries).

Sub-pathway: D-glycero-alpha-D-manno-heptose 7-phosphate and D-glycero-beta-D-manno-heptose 7-phosphate from sedoheptulose 7-phosphate
Step 1 of 1: D-sedoheptulose-7-phosphate isomerase (EC 5.3.1.28). Genes: gmhA (NEISICOT_02814, C6M8E5)
  2 D-sedoheptulose 7-phosphate = D-glycero-alpha-D-manno-heptose 7-phosphate + D-glycero-beta-D-manno-heptose 7-phosphate [RHEA:27489]
